Tetrahydrofolate biosynthesis in Saccharothrix saharensis

Class: Cofactor biosynthesis. Proteins placed by automatic annotation (unreviewed entries).

Sub-pathway: 2-amino-4-hydroxy-6-hydroxymethyl-7,8-dihydropteridine diphosphate from 7,8-dihydroneopterin triphosphate
Step 3 of 4: dihydroneopterin aldolase (EC 4.1.2.25). Genes: FHX81_3966 (A0A543JFG7)
  7,8-dihydroneopterin = 6-hydroxymethyl-7,8-dihydropterin + glycolaldehyde [RHEA:10540]
Step 4 of 4: 2-amino-4-hydroxy-6-hydroxymethyldihydropteridine diphosphokinase (EC 2.7.6.3). Genes: FHX81_3965 (A0A543JFH3)
  6-hydroxymethyl-7,8-dihydropterin + ATP = (7,8-dihydropterin-6-yl)methyl diphosphate + AMP + H(+) [RHEA:11412]

Sub-pathway: 7,8-dihydrofolate from 2-amino-4-hydroxy-6-hydroxymethyl-7,8-dihydropteridine diphosphate and 4-aminobenzoate
Step 1 of 2: dihydropteroate synthase (EC 2.5.1.15). Genes: FHX81_3967 (A0A543JFI8)
  (7,8-dihydropterin-6-yl)methyl diphosphate + 4-aminobenzoate = 7,8-dihydropteroate + diphosphate [RHEA:19949]

Not placed at a step:
Other members. Genes: FHX81_3451 (A0A543JE50)
